# Photosynthesis > photophosphorylation > photosystem I > LHC-I complex > component LHCa5

Organism: Physcomitrium patens
Source: MapMan bin assignment (MapMan store resource 542)

Genes assigned to this bin (1):
- pp3c4_11854v3.1

Identifier: 1.1.4.1.5
Parent bin: Photosynthesis > photophosphorylation > photosystem I > LHC-I complex
